Pathway: Sulfur relay system - Pseudoalteromonas espejiana
KEGG pathway pea04122
Organism: Pseudoalteromonas espejiana (Prokaryotes > Bacteria > other Gammaproteobacteria > Pseudoalteromonas)
Genes are placed on KEGG's reference pathway by orthology. The organism may not use every step.
Class: Genetic Information Processing > Folding, sorting and degradation

Interactions and regulation (reference wiring, genes placed by orthology)
  iscS/PESP_a2481 [iscS] activates tusA.
  tusA activates tusD.
  tusD activates tusC and tusE.
  tusE activates mnmA by binding.
  moaD binds moeB.
  moaD activates moaE.
  iscS/PESP_a2481 [iscS] activates moeB.
  tusB activates tusC.
  iscS/PESP_a2481 [iscS] activates thiI.

Genes
  iscS (PESP_a0438): cysteine desulfurase [K04487; EC 2.8.1.7]
  PESP_a2481: hypothetical protein [K04487; EC 2.8.1.7]
  tusA (PESP_a0011): tRNA 2-thiouridine synthesizing protein A [K04085; EC 2.8.1.-]
  tusB (PESP_a2110): tRNA 2-thiouridine synthesizing protein B [K07237]
  tusC (PESP_a2109): tRNA 2-thiouridine synthesizing protein C [K07236]
  tusD (PESP_a2108): tRNA 2-thiouridine synthesizing protein D [K07235; EC 2.8.1.-]
  tusE (PESP_a2111): tRNA 2-thiouridine synthesizing protein E [K11179; EC 2.8.1.-]
  mnmA (PESP_a2116): tRNA-specific 2-thiouridylase [K00566; EC 2.8.1.13]
  moaE (PESP_a1625): molybdopterin synthase catalytic subunit [K03635; EC 2.8.1.12]
  moaA (PESP_a1619): cyclic pyranopterin phosphate synthase [K03639; EC 4.1.99.22]
  moaA (PESP_b0640): cyclic pyranopterin phosphate synthase [K03639; EC 4.1.99.22]
  moaD (PESP_a1624): molybdopterin synthase sulfur carrier subunit [K03636]
  moeB (PESP_a1611): adenylyltransferase and sulfurtransferase [K21029; EC 2.7.7.80]
  moeB (PESP_a3358): adenylyltransferase and sulfurtransferase [K21029; EC 2.7.7.80]
  moaC (PESP_a1623): cyclic pyranopterin phosphate synthase [K03637; EC 4.6.1.17]
  moaB (PESP_a1621): molybdenum cofactor biosynthesis protein B [K03638; EC 2.7.7.75]
  thiI (PESP_a1002): thiamine biosynthesis protein ThiI [K03151; EC 2.8.1.4]
  thiS (PESP_a3361): sulfur carrier protein [K03154]
